Protein biosynthesis > organelle machinery > plastidial ribosome > large ribosomal subunit proteome > component psRPL34
Panicum hallii, MapMan bin assignment (PLAZA 5.0)

Identifier: 17.7.2.1.29
Parent bin: Protein biosynthesis > organelle machinery > plastidial ribosome > large ribosomal subunit proteome

Genes assigned to this bin (1):
- Pahal.5G121100
